Organism: Bifidobacterium castoris. Proteins placed by automatic annotation (unreviewed entries).

Sub-pathway: UDP-N-acetyl-alpha-D-glucosamine from N-acetyl-alpha-D-glucosamine 1-phosphate
Step 1 of 1: UDP-N-acetylglucosamine diphosphorylase (EC 2.7.7.23); glucosamine-1-phosphate N-acetyltransferase (EC 2.3.1.157). Genes: glmU (D2E22_1032, A0A430F7N8)
  N-acetyl-alpha-D-glucosamine 1-phosphate + UTP + H(+) = UDP-N-acetyl-alpha-D-glucosamine + diphosphate [RHEA:13509]
  alpha-D-glucosamine 1-phosphate + acetyl-CoA = N-acetyl-alpha-D-glucosamine 1-phosphate + CoA + H(+) [RHEA:13725]

Pathway: UDP-N-acetyl-alpha-D-glucosamine biosynthesis (nucleotide-sugar biosynthesis) in Bifidobacterium castoris.
